A KEGG organism pathway
Organism: Bacillus albus (Prokaryotes > Bacteria > Bacilli > Bacillus)
Projected from a reference pathway through KEGG orthologs, so not all of it need apply to this organism.

## Reaction sequence 1
1) 5-(2-Hydroxyethyl)-4-methylthiazole => 4-Methyl-5-(2-phosphooxyethyl)thiazole. ATP + 5-(2-Hydroxyethyl)-4-methylthiazole <=> ADP + 4-Methyl-5-(2-phosphooxyethyl)thiazole (R04448, EC 2.7.1.50). Catalysed by hydroxyethylthiazole kinase: thiM (QRY64_04485).
2) New starting compound: 4-Amino-5-hydroxymethyl-2-methylpyrimidine => 4-Amino-2-methyl-5-(phosphooxymethyl)pyrimidine. ATP + 4-Amino-5-hydroxymethyl-2-methylpyrimidine <=> ADP + 4-Amino-2-methyl-5-(phosphooxymethyl)pyrimidine (R03471, EC 2.7.1.49). Catalysed by hydroxymethylpyrimidine/phosphomethylpyrimidine kinase: thiD (QRY64_06125).
3) 4-Amino-2-methyl-5-(phosphooxymethyl)pyrimidine => 4-Amino-5-hydroxymethyl-2-methylpyrimidine diphosphate. ATP + 4-Amino-2-methyl-5-(phosphooxymethyl)pyrimidine <=> ADP + 4-Amino-5-hydroxymethyl-2-methylpyrimidine diphosphate (R04509, EC 2.7.4.7). Catalysed by hydroxymethylpyrimidine/phosphomethylpyrimidine kinase: thiD.
4) 4-Amino-5-hydroxymethyl-2-methylpyrimidine diphosphate + 4-Methyl-5-(2-phosphooxyethyl)thiazole => Thiamin monophosphate. 4-Amino-5-hydroxymethyl-2-methylpyrimidine diphosphate + 4-Methyl-5-(2-phosphooxyethyl)thiazole <=> Diphosphate + Thiamin monophosphate (R03223, EC 2.5.1.3). Catalysed by thiamine-phosphate pyrophosphorylase: thiE (QRY64_04490).

## Reaction sequence 2 (genes listed for only part of it)
1) Sulfur-carrier protein => Adenylyl-[sulfur-carrier protein]. Sulfur-carrier protein + ATP <=> Adenylyl-[sulfur-carrier protein] + Diphosphate (R07459, EC 2.7.7.73). Catalysed by sulfur carrier protein ThiS adenylyltransferase: QRY64_06120.
2) Adenylyl-[sulfur-carrier protein] => Thiocarboxy-[sulfur-carrier protein]. [Enzyme]-S-sulfanylcysteine + Adenylyl-[sulfur-carrier protein] + Reduced acceptor <=> AMP + Thiocarboxy-[sulfur-carrier protein] + [Enzyme]-cysteine + Acceptor (R07461, EC 2.8.1.4). Catalysed by tRNA uracil 4-sulfurtransferase: thiI (QRY64_26160).
3) New starting compound: Glycine => Iminoglycine. Glycine + Oxygen <=> Iminoglycine + Hydrogen peroxide (R07463, EC 1.4.3.19). Catalysed by glycine oxidase: thiO (QRY64_06105).
4) 1-Deoxy-D-xylulose 5-phosphate + Iminoglycine + Thiocarboxy-[sulfur-carrier protein] => 2-[(2R,5Z)-2-Carboxy-4-methylthiazol-5(2H)-ylidene]ethyl phosphate. 1-Deoxy-D-xylulose 5-phosphate + Iminoglycine + Thiocarboxy-[sulfur-carrier protein] <=> 2-[(2R,5Z)-2-Carboxy-4-methylthiazol-5(2H)-ylidene]ethyl phosphate + Sulfur-carrier protein + 2 H2O (R10247, EC 2.8.1.10). Catalysed by thiazole synthase: thiG (QRY64_06115).
5) 2-[(2R,5Z)-2-Carboxy-4-methylthiazol-5(2H)-ylidene]ethyl phosphate <=> 2-(2-Carboxy-4-methylthiazol-5-yl)ethyl phosphate (R09977, EC 5.3.99.10). Catalysed by thiazole tautomerase (transcriptional regulator TenI): tenI (QRY64_06100).
6) New starting compound: Aminoimidazole ribotide => 4-Amino-2-methyl-5-(phosphooxymethyl)pyrimidine. Aminoimidazole ribotide + S-Adenosyl-L-methionine <=> 4-Amino-2-methyl-5-(phosphooxymethyl)pyrimidine + 5'-Deoxyadenosine + L-Methionine + Formate + CO (R03472, EC 4.1.99.17). Catalysed by phosphomethylpyrimidine synthase: thiC (QRY64_28855).
7) 4-Amino-2-methyl-5-(phosphooxymethyl)pyrimidine => 4-Amino-5-hydroxymethyl-2-methylpyrimidine diphosphate. Reaction R04509 (thiD), as in step 3 of reaction sequence 1.
8) 4-Amino-5-hydroxymethyl-2-methylpyrimidine diphosphate + 2-(2-Carboxy-4-methylthiazol-5-yl)ethyl phosphate => Thiamin monophosphate. 4-Amino-5-hydroxymethyl-2-methylpyrimidine diphosphate + 2-(2-Carboxy-4-methylthiazol-5-yl)ethyl phosphate <=> Thiamin monophosphate + Diphosphate + CO2 (R10712, EC 2.5.1.3). Catalysed by thiamine-phosphate pyrophosphorylase: thiE.
9) Thiamin monophosphate => Thiamin diphosphate. Reaction R00617. No gene is listed for this step.

## Further reactions
- Thiamin monophosphate => Thiamine. Thiamin monophosphate + H2O <=> Thiamine + Orthophosphate (R02135, EC 3.1.3.1, 3.1.3.100). Catalysed by alkaline phosphatase: QRY64_17050, QRY64_24635; ribosome biogenesis GTPase / thiamine phosphate phosphatase: rsgA (QRY64_12160), rsgA (QRY64_22195).
- Thiamine => Thiamin diphosphate. ATP + Thiamine <=> AMP + Thiamin diphosphate (R00619, EC 2.7.6.2). Catalysed by thiamine pyrophosphokinase: QRY64_22185.
- Thiamin diphosphate => Thiamin monophosphate. Thiamin diphosphate + H2O <=> Thiamin monophosphate + Orthophosphate (R00615, EC 3.6.1.-). Catalysed by ribosome biogenesis GTPase / thiamine phosphate phosphatase: rsgA.
- Thiamin diphosphate => Thiamin triphosphate. Thiamin diphosphate + ADP <=> Thiamin triphosphate + AMP (R11319, EC 2.7.4.3). Catalysed by adenylate kinase: QRY64_03120.
- Thiamine => 4-Amino-5-hydroxymethyl-2-methylpyrimidine + 5-(2-Hydroxyethyl)-4-methylthiazole. Thiamine + H2O <=> 4-Amino-5-hydroxymethyl-2-methylpyrimidine + 5-(2-Hydroxyethyl)-4-methylthiazole + H+ (R02133, EC 3.5.99.2). Catalysed by thiaminase (transcriptional activator TenA): tenA (QRY64_06080), tenA (QRY64_15175).
- N-Formyl-4-amino-5-aminomethyl-2-methylpyrimidine => 4-Amino-5-aminomethyl-2-methylpyrimidine. N-Formyl-4-amino-5-aminomethyl-2-methylpyrimidine + H2O <=> 4-Amino-5-aminomethyl-2-methylpyrimidine + Formate (R11313, EC 3.5.1.-). Catalysed by formylaminopyrimidine deformylase: QRY64_04775.
- 4-Amino-5-aminomethyl-2-methylpyrimidine => 4-Amino-5-hydroxymethyl-2-methylpyrimidine. 4-Amino-5-aminomethyl-2-methylpyrimidine + H2O <=> 4-Amino-5-hydroxymethyl-2-methylpyrimidine + Ammonia (R09993, EC 3.5.99.2). Catalysed by thiaminase (transcriptional activator TenA): tenA.
- D-Glyceraldehyde 3-phosphate + Pyruvate => 1-Deoxy-D-xylulose 5-phosphate. Pyruvate + D-Glyceraldehyde 3-phosphate <=> 1-Deoxy-D-xylulose 5-phosphate + CO2 (R05636, EC 2.2.1.7). Catalysed by 1-deoxy-D-xylulose-5-phosphate synthase: dxs (QRY64_23805).
- [Enzyme]-cysteine + L-Cysteine => [Enzyme]-S-sulfanylcysteine. [Enzyme]-cysteine + L-Cysteine <=> [Enzyme]-S-sulfanylcysteine + L-Alanine (R07460, EC 2.8.1.7). Catalysed by cysteine desulfurase: dndA (QRY64_07200), QRY64_24880, QRY64_25050, QRY64_26165.

Name of this pathway: Thiamine metabolism - Bacillus albus
KEGG pathway balu00730
Class: Metabolism > Metabolism of cofactors and vitamins

## Modules complete in this genome
- Thiamine salvage pathway, HMP/HET => TMP (M00899)
